Vesicle trafficking > post-Golgi trafficking > coat protein recruiting > ARF-GTPase activation > class III ARF-GAP protein
Trochodendron aralioides, MapMan bin assignment (PLAZA 5.0)

Identifier: 22.3.2.3.3
Parent bin: Vesicle trafficking > post-Golgi trafficking > coat protein recruiting > ARF-GTPase activation

Genes assigned to this bin (1):
- TAR626G0469
